Organism: Helicobacter pylori G27. Proteins placed by automatic annotation (unreviewed entries).

Member: methylenetetrahydrofolate dehydrogenase (NADP(+)) (EC 1.5.1.5); methenyltetrahydrofolate cyclohydrolase (EC 3.5.4.9). Genes: folD (HPG27_536, B5Z6U8)
  (6R)-5,10-methylene-5,6,7,8-tetrahydrofolate + NADP(+) = (6R)-5,10-methenyltetrahydrofolate + NADPH [RHEA:22812]
  (6R)-5,10-methenyltetrahydrofolate + H2O = (6R)-10-formyltetrahydrofolate + H(+) [RHEA:23700]

Pathway: tetrahydrofolate interconversion (one-carbon metabolism) in Helicobacter pylori G27.
